Amino acid metabolism > degradation > branched-chain amino acid > valine
Calamus simplicifolius, MapMan bin assignment (PLAZA 5.0)

Identifier: 4.2.7.6
Parent bin: Amino acid metabolism > degradation > branched-chain amino acid
Child terms with annotated genes: Amino acid metabolism > degradation > branched-chain amino acid > valine > methylmalonate-semialdehyde dehydrogenase (1)

Amino acid metabolism > degradation > branched-chain amino acid > valine > methylmalonate-semialdehyde dehydrogenase (1):
CALSI_Maker00044818
